EMBL GEMs Desulfonatronospira thiodismutans ASO3 1: Sulfur metabolism
Organism: Desulfonatronospira thiodismutans ASO3 1
4 reactions and 3 genes.
The model file names no subsystems; reactions are grouped by the subsystem or pathway that their identifiers have in BiGG, VMH, KEGG or MetaCyc, so a group may be only a fragment of its pathway.

1. Adenosine 5'-phosphosulfate reductase; (APSR), EC 1.8.4.10
   Adenosine 5'-phosphosulfate + Reduced thioredoxin → AMP + 2 H+ + Sulfite + Oxidized thioredoxin  (cytosol)
   Genes: WP_008869005.1

2. Thiosulfate Reductase (TSULR3e), EC 2.8.1.3
   2 Reduced glutathione + Thiosulfate ⇌ Oxidized glutathione + Hydrogen sulfide + Sulfite  (cytosol)

3. Sulfite reductase (menaquinol) periplasmic (SULR2pp)
   3 Menaquinol 8 [cytosol] + 2 H+ [periplasm] + Sulfite [periplasm] → 3 Menaquinone 8 [cytosol] + 3 H2O [periplasm] + Hydrogen sulfide [periplasm]
   Genes: WP_008868719.1 and WP_008868720.1

4. Sulfite reductase (cytochrome) periplasmic (SULRpp)
   8 H+ + Sulfite + 6 Periplasmic cytochromes c type - reduced → 3 H2O + Hydrogen sulfide + 6 Periplasmic cytochromes c type oxidized  (periplasm)
   Genes: WP_008868720.1